Organism: Streptantibioticus cattleyicolor NRRL 8057 DSM 46488, genome GCF_000237305.1 (Actinomycetota); 1 of 1 orthologous groups of one pathway present.

- Eda, 2-keto-3-deoxy-6-phosphogluconate aldolase (COG0800; EC 4.1.2.14): SCAT_RS14605 (WP_014142144.1, 224 aa), SCAT_RS30820 (WP_014145495.1, 208 aa)
  2-dehydro-3-deoxy-6-phospho-D-gluconate = D-glyceraldehyde 3-phosphate + pyruvate

Pathway or system: Entner-Doudoroff pathway.
